Organism: Flavobacterium sandaracinum. Proteins placed by automatic annotation (unreviewed entries).

Member: tRNA-guanosine(34) preQ1 transglycosylase (EC 2.4.2.29). Genes: tgt (E0F91_01185, A0A4R5D7N3)
  7-aminomethyl-7-carbaguanine + guanosine(34) in tRNA = 7-aminomethyl-7-carbaguanosine(34) in tRNA + guanine [RHEA:24104]
Member: S-adenosylmethionine:tRNA ribosyltransferase-isomerase (EC 2.4.99.17). Genes: queA (E0F91_10315, A0A4R5D0D0)
  7-aminomethyl-7-carbaguanosine(34) in tRNA + S-adenosyl-L-methionine = epoxyqueuosine(34) in tRNA + adenine + L-methionine + 2 H(+) [RHEA:32155]
Member: epoxyqueuosine reductase (EC 1.17.99.6). Genes: queG (E0F91_06925, A0A4R5CXD2)
  epoxyqueuosine(34) in tRNA + AH2 = queuosine(34) in tRNA + A + H2O [RHEA:32159]

Pathway: tRNA-queuosine biosynthesis (trna modification) in Flavobacterium sandaracinum.
